cis-vaccenate biosynthesis

Organism: Micromonas pusilla CCMP1545
Source: MpusillaCyc enzyme list, placed on PMN pathways by enzyme name (computationally predicted pathway/genome database)

Identifier: PWY-5973
Synonyms: cis vaccenic acid acid biosynthesis
Pathway class: Unsaturated Fatty Acid Biosynthesis
Linked pathways: a palmitoleoyl-[acp] -> palmitoleate biosynthesis I (from (5Z)-dodec-5-enoate); a cis-vaccenoyl-[acp] -> CDP-diacylglycerol biosynthesis II
Evidence in the reference record: experimental

Summary (from the reference record of this pathway):
The only unsaturated fatty acids found in Escherichia coli, palmitoleate and cis-vaccenate, comprise about one-half the fatty acid content of the organism. The proportion of unsaturated fatty acids is known to increase in Escherichia coli with lower growth temperature, a phenomenon found in most organisms that provides a mechanism for adjusting the lipid phase transition of the membrane phospholipids to differing temperatures. β-ketoacyl-ACP synthase II is the only enzyme that can catalyze the conversion of palmitoleate to cis-vaccenate, and is believed to play a major role in the thermal regulation of fatty acid composition of the membrane phospholipids of Escherichia coli [PMID 6988423]. β-ketoacyl-ACP synthase II is one of three β-ketoacyl-ACP synthases (KAS) in Escherichia coli: β-ketoacyl-ACP synthase I, β-ketoacyl-ACP synthase II and β-ketoacyl-ACP synthase III, encoded by fabB, fabF and fabH, respectively. It has been shown that β-ketoacyl-ACP synthase II is more active at low temperatures (relative to the overall rate of fatty acid synthesis) than at high temperatures [PMID 7002930]. This relative increase results in the production of cis-vaccenate rather than palmitoleate. Furthermore, because the former (but not the later) can be incorporated into both positions of sn-glycerol 3-phosphate, the synthesis of diunsaturated phospholipids occurs and the thermotrophic phase transition of the membrane phospholipids is lowered [PMID 6988423]. Some plant species such as Asclepias syriaca and Dolichandra unguis-cati (Doxantha unguis-cati L.) produce relatively high levels of palmitoleate and cis-vaccenate in their seed oils. The plastidal synthesis of cis-vaccenate from palmitoleate via KASII is thought to be similar to that of the Escherichia coli pathway (in [PMID 20943853]). KAS II enzymes (EC 2.3.1.179) have been characterized in Brassica napus [PMID 11442062] and Spinacia oleracea [PMID 6756317], and a NADH-dependent enoyl-ACP reductase (EC 1.3.1.9) has been characterized in these and several other plant species [PMID 6756317, 1912503, 7075600, 7125663].

Reaction steps:
1. a palmitoleoyl-[acp] + a malonyl-[acp] + H+ => an (11Z)-3-oxooctadec-11-enoyl-[acp] + CO2 + a soluble [acyl-carrier protein] (EC 2.3.1.179; 2.3.1.179-RXN)
   enzyme: 3-oxo-cis-vaccenoyl-[acp] synthase, encoded by MICPUC2.EUGENE.0000080115
2. an (11Z)-3-oxooctadec-11-enoyl-[acp] + NADPH + H+ => a (3R,11Z)-3-hydroxyoctadec-11-enoyl-[acp] + NADP+ (EC 1.1.1.100; RXN-9556)
   no enzyme is linked to this step in the database
3. a (3R,11Z)-3-hydroxyoctadec-11-enoyl-[acp] => a (2E,11Z)-octadeca-2,11-dienoyl-[acp] + H2O (EC 4.2.1.59; RXN-9557)
   no enzyme is linked to this step in the database
4. a (2E,11Z)-octadeca-2,11-dienoyl-[acp] + NADH + H+ => a cis-vaccenoyl-[acp] + NAD+ (EC 1.3.1.9; RXN-9558)
   no enzyme is linked to this step in the database
5. a cis-vaccenoyl-[acp] + H2O => cis-vaccenate + a soluble [acyl-carrier protein] + H+ (EC 3.1.2.14; RXN-9555; location: periplasm (sensu Gram-negative Bacteria), cytosol)
   no enzyme is linked to this step in the database

Genes (1): MICPUC2.EUGENE.0000080115
